Methionine and cysteine metabolism in Anaerococcus senegalensis JC48
Subsystem of AGORA2 Anaerococcus senegalensis JC48, a genome-scale metabolic model of Anaerococcus senegalensis JC48, version 2.01. It holds 9 reactions and 10 genes.

reaction | equation | compartment | EC | gene rule | PMID
L-methionine-S-oxide reductase, reversible | L-Methionine Sulfoxide + Reduced thioredoxin <=> H2O + L-methionine + Oxidized thioredoxin | cytosol | 1.8.4.13, 1.8.4.14 | ASHG_RS04230 | -
Methionine Adenosyltransferase | ATP + H2O + L-methionine => S-Adenosyl-L-methionine + phosphate + Diphosphate | cytosol | 2.5.1.6 | ASHG_RS08265 | -
S-Adenosyl-L-methionine DNA cytosine-5--methyltransferase | S-Adenosyl-L-methionine + DNA cytosine => S-Adenosyl-L-homocysteine + DNA 5-methylcytosine + H+ | cytosol | - | ASHG_RS01990 | -
S-adenosylhomocysteine nucleosidase reversible | S-Adenosyl-L-homocysteine + H2O <=> Adenine + S-Ribosyl-L-homocysteine | cytosol | 3.2.2.9 | ASHG_RS02605 and ASHG_RS02605 | -
ribosylhomocysteinase | H2O + S-Ribosyl-L-homocysteine => L-homocysteine + D-ribose | cytosol | 4.4.1.21 | - | -
cysteine synthase (Thiosulfate) | O-Acetyl-L-serine + Reduced thioredoxin + thiosulfate(2-) <=> Acetate + L-cysteine + H+ + Sulfite + Oxidized thioredoxin | cytosol | 2.5.1.47 | ASHG_RS01920 | -
Serine acetyltransferase (EC 2.3.1.30) | Acetyl-CoA + L-serine => O-Acetyl-L-serine + CoA | cytosol | 2.3.1.30 | ASHG_RS01925 | -
cysteine synthase | O-Acetyl-L-serine + Hydrogen sulfide => Acetate + L-cysteine + H+ | cytosol | 2.5.1.47 | ASHG_RS01920 | -
L-Serine Ammonia-Lyase Ec:4.3.1.17 | L-serine => Ammonium + Pyruvate | cytosol | 4.3.1.17 | (ASHG_RS08360 or ASHG_RS01120) and (ASHG_RS08355 or ASHG_RS01125) | -